Lipoprotein biosynthesis (signal peptide cleavage) in Aggregatibacter segnis ATCC 33393

Class: Protein modification. Proteins placed by automatic annotation (unreviewed entries).

Other members. Genes: lspA (HMPREF9064_1569, E6KZ43)
